UDP-alpha-D-glucuronate biosynthesis in Stappia taiwanensis

Class: Nucleotide-sugar biosynthesis. Proteins placed by automatic annotation (unreviewed entries).

Sub-pathway: UDP-alpha-D-glucuronate from UDP-alpha-D-glucose
Step 1 of 1: UDP-glucose 6-dehydrogenase (EC 1.1.1.22). Genes: H1W37_00205 (A0A838XSQ8)
  UDP-alpha-D-glucose + 2 NAD(+) + H2O = UDP-alpha-D-glucuronate + 2 NADH + 3 H(+) [RHEA:23596]
